Nitrogen metabolism in Cupriavidus metallidurans CH34
Subsystem of AGORA2 Cupriavidus metallidurans CH34, a genome-scale metabolic model of Cupriavidus metallidurans CH34, version 2.01. It holds 11 reactions and 6 genes.

- Cyanate + H2O → Carbamate in the cytosol. carbamate hydro-lyase (EC 4.2.1.104), encoded by RMET_RS18410.
- Carbamate + 2 H+ ⇌ CO2 + Ammonium in the cytosol. carbamate hydro-lyase (EC 4.2.1.104), encoded by RMET_RS18410.
- Cyanate + H+ + Bicarbonate ⇌ Carbamate + CO2 in the cytosol. Cyanate C-N-lyase, encoded by RMET_RS18410.
- H+ + Nitrous oxide + NADH → H2O + Nitrogen + NAD+ in the cytosol. Nitrogen:(NAD) oxidoreductase (N2O-forming) (EC 1.7.2.4), encoded by RMET_RS25225.
- Menaquinone 8 [cytosol] + Nitrous oxide [periplasm] → H2O [periplasm] + Menaquinol 8 [cytosol] + Nitrogen [periplasm]. Nitrous-oxide reductase (Menaquinol), periplasmatic, no gene assigned.
- Ferricytochrome c + H2O + Nitric oxide ⇌ Ferrocytochrome C + 2 H+ + Nitrite in the cytosol. Cytochrome cd1 nitrite reductase (EC:1.7.2.1), encoded by 266264.4.3562_47.peg.
- H2O + Nitric oxide + Oxidized azurin ⇌ 2 H+ + Nitrite + Reduced azurin in the cytosol. Reduced azurin oxygen oxidoreductase, encoded by RMET_RS22295.
- NADH + 2 Nitric oxide + 2 O2 → H+ + NAD+ + 2 Nitrate in the cytosol. nitric oxide dioxygenase (EC 1.14.12.17), encoded by 266264.4.3773_88.peg.
- H+ + NADH + Nitrate → H2O + NAD+ + Nitrite in the cytosol. nitrate reductase NADH (EC 1.7.1.1), encoded by 266264.4.5202_34.peg.
- H+ + NADPH + Nitrate → H2O + NADP+ + Nitrite in the cytosol. nitrate reductase NADPH (EC 1.7.1.3), encoded by 266264.4.5202_34.peg.
- NADPH + 2 Nitric oxide + 2 O2 → H+ + NADP+ + 2 Nitrate in the cytosol. nitric oxide dioxygenase (EC 1.14.12.17), encoded by 266264.4.3773_88.peg.

Genes: RMET_RS18410, RMET_RS25225, 266264.4.3562_47.peg, 266264.4.3773_88.peg, 266264.4.5202_34.peg, RMET_RS22295